Erythritol degradation in Paracoccus aurantiacus

Class: Carbohydrate metabolism. Proteins placed by automatic annotation (unreviewed entries).

Member: L-erythrulose-1-phosphate isomerase (EC 5.3.1.33). Genes: FQV27_16380 (A0A5C6RUM3), tpiA (FQV27_03985, A0A5C6S984)
  L-erythrulose 1-phosphate = D-erythrulose 4-phosphate [RHEA:49588]
